# Lysine degradation - Saccharophagus degradans
KEGG pathway sde00310
Organism: Saccharophagus degradans (Prokaryotes > Bacteria > other Gammaproteobacteria > Saccharophagus)
Derived from the reference map by orthology, which does not show that the pathway is active here.
Class: Metabolism > Amino acid metabolism

Reactions
5-Oxopentanoate <=> Glutarate. 5-Oxopentanoate + NAD+ + H2O <=> Glutarate + NADH + H+ (R02401, EC 1.2.1.20). Catalysed by succinate-semialdehyde dehydrogenase / glutarate-semialdehyde dehydrogenase: Sde_1989, Sde_2257, Sde_1642.
Crotonoyl-CoA => (S)-3-Hydroxybutanoyl-CoA. (S)-3-Hydroxybutanoyl-CoA <=> Crotonoyl-CoA + H2O (R03026, EC 4.2.1.17). Catalysed by 3-hydroxyacyl-CoA dehydrogenase / enoyl-CoA hydratase / 3-hydroxybutyryl-CoA epimerase / enoyl-CoA isomerase: Sde_1605.
(S)-3-Hydroxybutanoyl-CoA <=> Acetoacetyl-CoA. (S)-3-Hydroxybutanoyl-CoA + NAD+ <=> Acetoacetyl-CoA + NADH + H+ (R01975, EC 1.1.1.35). Catalysed by 3-hydroxyacyl-CoA dehydrogenase / enoyl-CoA hydratase / 3-hydroxybutyryl-CoA epimerase / enoyl-CoA isomerase: Sde_1605.
Acetoacetyl-CoA => Acetyl-CoA. 2 Acetyl-CoA <=> CoA + Acetoacetyl-CoA (R00238, EC 2.3.1.9). Catalysed by acetyl-CoA C-acetyltransferase: Sde_3149.
(R)-2-Hydroxyglutarate <=> 2-Oxoglutarate (R13036, EC 1.1.-.-). Catalysed by (R)-2-hydroxyglutarate dehydrogenase: Sde_2371.
[Dihydrolipoyllysine-residue succinyltransferase] S-glutaryldihydrolipoyllysine => Glutaryl-CoA. Glutaryl-CoA + Enzyme N6-(dihydrolipoyl)lysine <=> CoA + [Dihydrolipoyllysine-residue succinyltransferase] S-glutaryldihydrolipoyllysine (R02571, EC 2.3.1.61). Catalysed by 2-oxoglutarate dehydrogenase E2 component (dihydrolipoamide succinyltransferase): Sde_2105.
Enzyme N6-(dihydrolipoyl)lysine => Enzyme N6-(lipoyl)lysine. Enzyme N6-(dihydrolipoyl)lysine + NAD+ <=> Enzyme N6-(lipoyl)lysine + NADH + H+ (R07618, EC 1.8.1.4). Catalysed by dihydrolipoyl dehydrogenase: Sde_2104.
